L-leucine biosynthesis in Corallococcus coralloides DSM 2259

Class: Amino-acid biosynthesis. Proteins placed by automatic annotation (unreviewed entries).

Sub-pathway: L-leucine from 3-methyl-2-oxobutanoate
Step 4 of 4: branched-chain-amino-acid transaminase (EC 2.6.1.42). Genes: ilvE (COCOR_05070, H8MR89)
  L-isoleucine + 2-oxoglutarate = (S)-3-methyl-2-oxopentanoate + L-glutamate [RHEA:24801]
  L-valine + 2-oxoglutarate = 3-methyl-2-oxobutanoate + L-glutamate [RHEA:24813]
  L-leucine + 2-oxoglutarate = 4-methyl-2-oxopentanoate + L-glutamate [RHEA:18321]
